# Oxidative phosphorylation - Candidatus Kinetoplastidibacterium crithidiae TCC036E
KEGG pathway kct00190
Organism: Candidatus Kinetoplastidibacterium crithidiae TCC036E (Prokaryotes > Bacteria > Betaproteobacteria > Kinetoplastidibacterium)
Derived from the reference map by orthology, which does not show that the pathway is active here.
Class: Metabolism > Energy metabolism

[Reactions]
  Ubiquinone + NADH + H+ => Ubiquinol + NAD+. Ubiquinone + NADH + H+ + 4 H+ <=> Ubiquinol + NAD+ + 4 H+ (R11945, EC 7.1.1.2). Catalysed by NADH-quinone oxidoreductase subunit A: CDEE_0808; NADH-quinone oxidoreductase subunit B: CDEE_0807; NADH-quinone oxidoreductase subunit C: CDEE_0806; NADH-quinone oxidoreductase subunit D: CDEE_0805; NADH-quinone oxidoreductase subunit E: CDEE_0804; NADH-quinone oxidoreductase subunit F: CDEE_0803; NADH-quinone oxidoreductase subunit G: CDEE_0802; NADH-quinone oxidoreductase subunit H: CDEE_0801; NADH-quinone oxidoreductase subunit I: CDEE_0800; NADH-quinone oxidoreductase subunit J: CDEE_0799; NADH-quinone oxidoreductase subunit K: CDEE_0798; NADH-quinone oxidoreductase subunit L: CDEE_0796; NADH-quinone oxidoreductase subunit M: CDEE_0794; NADH-quinone oxidoreductase subunit N: CDEE_0793.

[Other genes on the map]
  CDEE_0087: cytochrome bd-I oxidase subunit I [K00425; EC 7.1.1.7]
  CDEE_0086: cytochrome bd-I oxidase subunit II [K00426; EC 7.1.1.7]
  CDEE_0270: F-type H+-transporting ATPase subunit alpha [K02111; EC 7.1.2.2, 7.2.2.1]
  CDEE_0272: F-type H+-transporting ATPase subunit beta [K02112; EC 7.1.2.2, 7.2.2.1]
  CDEE_0271: F-type H+-transporting ATPase subunit gamma [K02115]
  CDEE_0269: F-type H+-transporting ATPase subunit delta [K02113]
  CDEE_0273: F-type H+-transporting ATPase subunit epsilon [K02114]
  CDEE_0266: F-type H+-transporting ATPase subunit a [K02108]
  CDEE_0268: F-type H+-transporting ATPase subunit b [K02109]
  CDEE_0267: F-type H+-transporting ATPase subunit c [K02110]
  CDEE_0458: inorganic pyrophosphatase [K01507; EC 3.6.1.1]
  CDEE_0378: polyphosphate kinase [K00937; EC 2.7.4.1]

[Modules complete in this genome]
  NADH:quinone oxidoreductase, prokaryotes (M00144)
  F-type ATPase, prokaryotes and chloroplasts (M00157)
